Organism: Petunia inflata
Source: PlantRegMap
Method: promoter scan with the factor's binding motif, no further support

Genes with the motif in their promoter (479):
Peinf101Ctg12852757g00001, Peinf101Ctg13209160g00001, Peinf101Ctg13469878g00001, Peinf101Ctg13470270g00001, Peinf101Ctg13545858g00001, Peinf101Ctg13768748g00002, Peinf101Ctg13813373g00003, Peinf101Scf00001g22029, Peinf101Scf00001g23004, Peinf101Scf00003g01012, Peinf101Scf00007g05013, Peinf101Scf00007g05014, Peinf101Scf00013g01001, Peinf101Scf00019g08037, Peinf101Scf00019g19005, Peinf101Scf00019g19016, Peinf101Scf00028g01013, Peinf101Scf00032g12021, Peinf101Scf00035g03012, Peinf101Scf00037g03007, Peinf101Scf00039g18007, Peinf101Scf00039g18008, Peinf101Scf00039g18009, Peinf101Scf00039g19005, Peinf101Scf00043g04023,
Peinf101Scf00044g02014, Peinf101Scf00044g16002, Peinf101Scf00046g04001, Peinf101Scf00050g00006, Peinf101Scf00055g06012, Peinf101Scf00060g13017, Peinf101Scf00061g00016, Peinf101Scf00061g07049, Peinf101Scf00070g00017, Peinf101Scf00070g14020, Peinf101Scf00086g00001, Peinf101Scf00094g05016, Peinf101Scf00099g02011, Peinf101Scf00100g01008, Peinf101Scf00100g09005, Peinf101Scf00101g04021, Peinf101Scf00101g04030, Peinf101Scf00111g00007, Peinf101Scf00113g06008, Peinf101Scf00120g10005, Peinf101Scf00121g11017, Peinf101Scf00122g03027, Peinf101Scf00125g02025, Peinf101Scf00125g08020, Peinf101Scf00132g10009,
Peinf101Scf00132t11001, Peinf101Scf00140g15001, Peinf101Scf00142g03008, Peinf101Scf00142g03009, Peinf101Scf00144g01006, Peinf101Scf00144g01013, Peinf101Scf00145g14009, Peinf101Scf00146g07024, Peinf101Scf00146g11020, Peinf101Scf00146g12026, Peinf101Scf00146g13044, Peinf101Scf00146g15057, Peinf101Scf00146g15061, Peinf101Scf00148g05017, Peinf101Scf00149g01007, Peinf101Scf00149g05039, Peinf101Scf00150g09005, Peinf101Scf00150g10004, Peinf101Scf00152g02017, Peinf101Scf00154g00018, Peinf101Scf00160g17008, Peinf101Scf00167g10004, Peinf101Scf00170g04016, Peinf101Scf00170g05014, Peinf101Scf00174g00001,
Peinf101Scf00174g08003, Peinf101Scf00177t00001, Peinf101Scf00179g00011, Peinf101Scf00180g02028, Peinf101Scf00181g14011, Peinf101Scf00191g08012, Peinf101Scf00191g09002, Peinf101Scf00191g11018, Peinf101Scf00192g05006, Peinf101Scf00193g20001, Peinf101Scf00194g06002, Peinf101Scf00194g06011, Peinf101Scf00198g04018, Peinf101Scf00205g08010, Peinf101Scf00206g04012, Peinf101Scf00208g02020, Peinf101Scf00211g03005, Peinf101Scf00214g03021, Peinf101Scf00221t12001, Peinf101Scf00222g04027, Peinf101Scf00226g20003, Peinf101Scf00229g12020, Peinf101Scf00232g02028, Peinf101Scf00232g04011, Peinf101Scf00236g19002,
Peinf101Scf00238g01016, Peinf101Scf00239g15012, Peinf101Scf00244g11019, Peinf101Scf00244t19001, Peinf101Scf00248g03015, Peinf101Scf00264g04030, Peinf101Scf00267g02009, Peinf101Scf00275g02010, Peinf101Scf00276g04033, Peinf101Scf00276g06014, Peinf101Scf00276g10010, Peinf101Scf00281g01013, Peinf101Scf00286t09003, Peinf101Scf00297g03011, Peinf101Scf00300g14001, Peinf101Scf00301g01013, Peinf101Scf00301g04021, Peinf101Scf00304g03001, Peinf101Scf00311g04016, Peinf101Scf00312g00018, Peinf101Scf00318g13012, Peinf101Scf00323g00015, Peinf101Scf00324g08011, Peinf101Scf00330g00011, Peinf101Scf00330g04004,
Peinf101Scf00330g10024, Peinf101Scf00330g10044, Peinf101Scf00335g07001, Peinf101Scf00335g07007, Peinf101Scf00337g03023, Peinf101Scf00339g06023, Peinf101Scf00347g11005, Peinf101Scf00347g12002, Peinf101Scf00368g02014, Peinf101Scf00373g19015, Peinf101Scf00373t31001, Peinf101Scf00382t02001, Peinf101Scf00393g05013, Peinf101Scf00400g06013, Peinf101Scf00415g15021, Peinf101Scf00426g03009, Peinf101Scf00427g04019, Peinf101Scf00434g02008, Peinf101Scf00434g10028, Peinf101Scf00435g10016, Peinf101Scf00435t01001, Peinf101Scf00437g15025, Peinf101Scf00438g01001, Peinf101Scf00439g04012, Peinf101Scf00439g07009,
Peinf101Scf00441g08008, Peinf101Scf00442g02020, Peinf101Scf00442g06063, Peinf101Scf00442t06001, Peinf101Scf00444g06009, Peinf101Scf00445g03011, Peinf101Scf00456g00011, Peinf101Scf00457g24006, Peinf101Scf00461g03035, Peinf101Scf00461g10018, Peinf101Scf00468g09010, Peinf101Scf00471g11024, Peinf101Scf00475g09013, Peinf101Scf00476g09005, Peinf101Scf00482g01003, Peinf101Scf00482g07025, Peinf101Scf00487g09023, Peinf101Scf00500g04023, Peinf101Scf00500g05005, Peinf101Scf00500g08029, Peinf101Scf00500g12016, Peinf101Scf00500g18005, Peinf101Scf00509g05003, Peinf101Scf00519g02003, Peinf101Scf00525g01001,
Peinf101Scf00526g04007, Peinf101Scf00534g01012, Peinf101Scf00536g04001, Peinf101Scf00536g12003, Peinf101Scf00545g00017, Peinf101Scf00545g04019, Peinf101Scf00546g03015, Peinf101Scf00549g06021, Peinf101Scf00559g04004, Peinf101Scf00562g10015, Peinf101Scf00565g10014, Peinf101Scf00567g00016, Peinf101Scf00569g04013, Peinf101Scf00569g06026, Peinf101Scf00571g01013, Peinf101Scf00571g02006, Peinf101Scf00575g02016, Peinf101Scf00576g06009, Peinf101Scf00580g04017, Peinf101Scf00590g21022, Peinf101Scf00590g31012, Peinf101Scf00594g00001, Peinf101Scf00594g12006, Peinf101Scf00594g14032, Peinf101Scf00594g22003,
Peinf101Scf00600g00018, Peinf101Scf00600g03002, Peinf101Scf00606g03014, Peinf101Scf00609g06001, Peinf101Scf00614g01013, Peinf101Scf00633g06029, Peinf101Scf00635g03006, Peinf101Scf00635g04024, Peinf101Scf00650g14025, Peinf101Scf00650g15004, Peinf101Scf00650g20043, Peinf101Scf00653g02004, Peinf101Scf00665g06005, Peinf101Scf00665g07031, Peinf101Scf00665g09005, Peinf101Scf00665g19035, Peinf101Scf00678g04009, Peinf101Scf00679g00017, Peinf101Scf00680g07024, Peinf101Scf00686g02036, Peinf101Scf00688g09001, Peinf101Scf00688g11018, Peinf101Scf00706g03010, Peinf101Scf00713g03027, Peinf101Scf00734g12031,
Peinf101Scf00736g08004, Peinf101Scf00736g11022, Peinf101Scf00737g12018, Peinf101Scf00743g01009, Peinf101Scf00743t00001, Peinf101Scf00750g04018, Peinf101Scf00753g14011, Peinf101Scf00753g15009, Peinf101Scf00753g15018, Peinf101Scf00762g01009, Peinf101Scf00762g02006, Peinf101Scf00773g00017, Peinf101Scf00775g00006, Peinf101Scf00782g03042, Peinf101Scf00782g10041, Peinf101Scf00782g11007, Peinf101Scf00782g12022, Peinf101Scf00791g06023, Peinf101Scf00791g09026, Peinf101Scf00792g03012, Peinf101Scf00792g06027, Peinf101Scf00793g04023, Peinf101Scf00797g09009, Peinf101Scf00809g05033, Peinf101Scf00815g19001,
Peinf101Scf00820g00005, Peinf101Scf00821g00012, Peinf101Scf00822g01018, Peinf101Scf00823g11007, Peinf101Scf00835g02004, Peinf101Scf00857g07003, Peinf101Scf00861g00004, Peinf101Scf00876g03010, Peinf101Scf00888g01022, Peinf101Scf00889g00022, Peinf101Scf00889g18021, Peinf101Scf00902g00020, Peinf101Scf00909g02001, Peinf101Scf00918g02018, Peinf101Scf00923g02002, Peinf101Scf00925g18011, Peinf101Scf00928g13003, Peinf101Scf00930g00003, Peinf101Scf00930g02014, Peinf101Scf00932g01003, Peinf101Scf00939g02015, Peinf101Scf00947g07009, Peinf101Scf00947g07012, Peinf101Scf00954g03003, Peinf101Scf00957g00021,
Peinf101Scf00959g09002, Peinf101Scf00968g08026, Peinf101Scf00969g00014, Peinf101Scf00969g04023, Peinf101Scf00977g00010, Peinf101Scf00992g01003, Peinf101Scf00992g01015, Peinf101Scf00997g14007, Peinf101Scf01026g03014, Peinf101Scf01034g00022, Peinf101Scf01037g05009, Peinf101Scf01044g02050, Peinf101Scf01063g07016, Peinf101Scf01063g08004, Peinf101Scf01063g12014, Peinf101Scf01063t09001, Peinf101Scf01097g09028, Peinf101Scf01106g00016, Peinf101Scf01110g02009, Peinf101Scf01117g02011, Peinf101Scf01117g10006, Peinf101Scf01119g09018, Peinf101Scf01142g05048, Peinf101Scf01142g08030, Peinf101Scf01142g10053,
Peinf101Scf01166g06041, Peinf101Scf01166g07020, Peinf101Scf01171g00010, Peinf101Scf01171g01004, Peinf101Scf01180g03006, Peinf101Scf01186g07004, Peinf101Scf01192g09055, Peinf101Scf01198g00028, Peinf101Scf01199g04009, Peinf101Scf01200g09019, Peinf101Scf01201g01016, Peinf101Scf01234g02005, Peinf101Scf01234g03001, Peinf101Scf01234g04002, Peinf101Scf01234g09043, Peinf101Scf01245g03005, Peinf101Scf01262g06018, Peinf101Scf01271g05001, Peinf101Scf01271g05023, Peinf101Scf01284g00002, Peinf101Scf01294g05023, Peinf101Scf01307g10021, Peinf101Scf01317g04005, Peinf101Scf01329g00018, Peinf101Scf01329g00019,
Peinf101Scf01349g06016, Peinf101Scf01353g02047, Peinf101Scf01365g00019, Peinf101Scf01368g06025, Peinf101Scf01385g00006, Peinf101Scf01409g00021, Peinf101Scf01416g02011, Peinf101Scf01416g02019, Peinf101Scf01416g04004, Peinf101Scf01416g04014, Peinf101Scf01436g02012, Peinf101Scf01436g11003, Peinf101Scf01452g02022, Peinf101Scf01452g16030, Peinf101Scf01466g00015, Peinf101Scf01468g00016, Peinf101Scf01475g00015, Peinf101Scf01480g08001, Peinf101Scf01482g01026, Peinf101Scf01482g15039, Peinf101Scf01502g04018, Peinf101Scf01508g04012, Peinf101Scf01521g01004, Peinf101Scf01528g00009, Peinf101Scf01533g03052,
Peinf101Scf01533g05007, Peinf101Scf01556g03033, Peinf101Scf01556g05054, Peinf101Scf01556g08042, Peinf101Scf01556g11029, Peinf101Scf01579g00007, Peinf101Scf01580g06032, Peinf101Scf01609g00005, Peinf101Scf01632g01018, Peinf101Scf01633g11008, Peinf101Scf01642g02002, Peinf101Scf01687g00007, Peinf101Scf01710g00014, Peinf101Scf01724g02029, Peinf101Scf01734g03050, Peinf101Scf01738g07016, Peinf101Scf01760g02038, Peinf101Scf01767g01047, Peinf101Scf01786g05025, Peinf101Scf01786g09056, Peinf101Scf01786t05001, Peinf101Scf01793g01003, Peinf101Scf01822g03016, Peinf101Scf01850g00016, Peinf101Scf01858g02034,
Peinf101Scf01876g00016, Peinf101Scf01878g01003, Peinf101Scf01889g01053, Peinf101Scf01889g04032, Peinf101Scf01889g07049, Peinf101Scf01889g10040, Peinf101Scf01894g00001, Peinf101Scf01900g00005, Peinf101Scf01969g00018, Peinf101Scf01981g00026, Peinf101Scf01982g05016, Peinf101Scf01985g01002, Peinf101Scf02008g03001, Peinf101Scf02040g00018, Peinf101Scf02044g00011, Peinf101Scf02063g00011, Peinf101Scf02089g02022, Peinf101Scf02089g02033, Peinf101Scf02142g00021, Peinf101Scf02217g00002, Peinf101Scf02279g03004, Peinf101Scf02312g03024, Peinf101Scf02312g04061, Peinf101Scf02318g09030, Peinf101Scf02360g00012,
Peinf101Scf02361g01020, Peinf101Scf02365g00045, Peinf101Scf02382g01006, Peinf101Scf02382g06036, Peinf101Scf02382g08035, Peinf101Scf02382g09061, Peinf101Scf02470g00018, Peinf101Scf02470g01041, Peinf101Scf02522g00027, Peinf101Scf02573g02023, Peinf101Scf02653g00002, Peinf101Scf02661g00023, Peinf101Scf02687g00034, Peinf101Scf02707g00012, Peinf101Scf02714g00020, Peinf101Scf02728g00029, Peinf101Scf02728g00032, Peinf101Scf02770g01014, Peinf101Scf02774g01024, Peinf101Scf02861g00015, Peinf101Scf02876g00023, Peinf101Scf02877g00012, Peinf101Scf02877g01010, Peinf101Scf02877g01052, Peinf101Scf02902g00010,
Peinf101Scf02980g00010, Peinf101Scf03018g00022, Peinf101Scf03037g00002, Peinf101Scf03074g00065, Peinf101Scf03151g00009, Peinf101Scf03171g04037, Peinf101Scf03176g00010, Peinf101Scf03235g00001, Peinf101Scf03422g00005, Peinf101Scf03430g00008, Peinf101Scf03443g01005, Peinf101Scf03555g01009, Peinf101Scf03556g00038, Peinf101Scf03618g00005, Peinf101Scf03744g00009, Peinf101Scf03815g00013, Peinf101Scf03816g00011, Peinf101Scf03896g00005, Peinf101Scf03942g00008, Peinf101Scf04006t00001, Peinf101Scf04054g00008, Peinf101Scf04208g00015, Peinf101Scf04268g00012, Peinf101Scf04269g00003, Peinf101Scf04315g00004,
Peinf101Scf04355g00013, Peinf101Scf04356g00004, Peinf101Scf04369g00020, Peinf101Scf04661t00002, Peinf101Scf04695g00005, Peinf101Scf04884t00001, Peinf101Scf05059g00016, Peinf101Scf05095g02014, Peinf101Scf05157g00017, Peinf101Scf05454g00003, Peinf101Scf05495g00007, Peinf101Scf05569g00024, Peinf101Scf05577g00048, Peinf101Scf05638g00010, Peinf101Scf05944g00004, Peinf101Scf05968g00004, Peinf101Scf06002g00004, Peinf101Scf06066g00001, Peinf101Scf06086g00030, Peinf101Scf06611g00010, Peinf101Scf06744g00002, Peinf101Scf07153g00013, Peinf101Scf08481t00001, Peinf101Scf08765g00010, Peinf101Scf09809g00002,
Peinf101Scf10337g00005, Peinf101Scf11623g00001, Peinf101Scf14024g00006, Peinf101Scf17633g00004

Regulon: Peinf101Scf00318g14016 targets
